EMBL GEMs Salimicrobium flavidum DSM 23127: Tyrosine, Tryptophan, and Phenylalanine Metabolism
Organism: Salimicrobium flavidum DSM 23127
17 reactions and 21 genes.
The model file names no subsystems; reactions are grouped by the subsystem or pathway that their identifiers have in BiGG, VMH, KEGG or MetaCyc, so a group may be only a fragment of its pathway.

reaction | equation | compartment | EC | gene rule | PMID
DDPA: 3-deoxy-D-arabino-heptulosonate 7-phosphate synthetase | D-Erythrose 4-phosphate + H2O + Phosphoenolpyruvate -> 2-Dehydro-3-deoxy-D-arabino-heptonate 7-phosphate + Phosphate | cytosol | 2.5.1.54 | WP_076559540.1 | -
DHQS: 3-dehydroquinate synthase | 2-Dehydro-3-deoxy-D-arabino-heptonate 7-phosphate -> 3-Dehydroquinate + Phosphate | cytosol | 4.2.3.4 | WP_076556507.1 | -
DHQTi: 3-dehydroquinate dehydratase, irreversible | 3-Dehydroquinate -> 3-Dehydroshikimate + H2O | cytosol | 4.2.1.10 | WP_084193726.1 | -
SHK3Dr: Shikimate dehydrogenase | 3-Dehydroshikimate + H+ + Nicotinamide adenine dinucleotide phosphate - reduced <-> Nicotinamide adenine dinucleotide phosphate + Shikimate | cytosol | 1.1.1.282 | WP_076556341.1 | -
SHKK: Shikimate kinase | ATP + Shikimate -> ADP + H+ + Shikimate 5-phosphate | cytosol | 2.7.1.71 | WP_076559729.1 | -
PSCVT: 3-phosphoshikimate 1-carboxyvinyltransferase | Phosphoenolpyruvate + Shikimate 5-phosphate <-> 5-O-(1-Carboxyvinyl)-3-phosphoshikimate + Phosphate | cytosol | 2.5.1.19 | WP_076556511.1 | -
CHORS: Chorismate synthase | 5-O-(1-Carboxyvinyl)-3-phosphoshikimate -> Chorismate + Phosphate | cytosol | 4.2.3.5 | WP_076556506.1 | -
ANS: Anthranilate synthase | Chorismate + L-Glutamine -> Anthranilate + L-Glutamate + H+ + Pyruvate | cytosol | 4.1.3.27 | WP_076557092.1 or (WP_076559052.1 and WP_076559063.1) | -
ANPRT: Anthranilate phosphoribosyltransferase | Anthranilate + 5-Phospho-alpha-D-ribose 1-diphosphate -> Diphosphate + N-(5-Phospho-D-ribosyl)anthranilate | cytosol | 2.4.2.18 | WP_076557092.1 or WP_076559061.1 | -
PRAIi: Phosphoribosylanthranilate isomerase (irreversible) | N-(5-Phospho-D-ribosyl)anthranilate -> 1-(2-Carboxyphenylamino)-1-deoxy-D-ribulose 5-phosphate | cytosol | 5.3.1.24 | WP_076559056.1 | -
IGPS: Indole-3-glycerol-phosphate synthase | 1-(2-Carboxyphenylamino)-1-deoxy-D-ribulose 5-phosphate + H+ -> C'-(3-Indolyl)-glycerol 3-phosphate + CO2 + H2O | cytosol | 4.1.1.48 | WP_076557092.1 or WP_076559059.1 | -
TRPS1: Tryptophan synthase (indoleglycerol phosphate) | C'-(3-Indolyl)-glycerol 3-phosphate + L-Serine -> Glyceraldehyde 3-phosphate + H2O + L-Tryptophan | cytosol | 4.2.1.20 | WP_076559054.1 and WP_084193702.1 | -
PHETA1: Phenylalanine transaminase | 2-Oxoglutarate + L-Phenylalanine <-> L-Glutamate + Phenylpyruvate | cytosol | 2.6.1.9 | WP_076556509.1 or WP_076557755.1 | -
TYRTA: Tyrosine transaminase | 2-Oxoglutarate + L-Tyrosine <-> 3-(4-Hydroxyphenyl)pyruvate + L-Glutamate | cytosol | 2.6.1.1, 2.6.1.5, 2.6.1.57 | WP_076556509.1 or WP_076557755.1 | -
CHORM: Chorismate mutase | Chorismate -> Prephenate | cytosol | 5.4.99.5 | WP_076556296.1 or WP_076556508.1 or WP_076559540.1 | -
PPND: Prephenate dehydrogenase | Nicotinamide adenine dinucleotide + Prephenate -> 3-(4-Hydroxyphenyl)pyruvate + CO2 + Nicotinamide adenine dinucleotide - reduced | cytosol | 1.3.1.12 | WP_076556510.1 | -
PPNDH: Prephenate dehydratase | H+ + Prephenate -> CO2 + H2O + Phenylpyruvate | cytosol | 4.2.1.91 | WP_076556297.1 | -